LPS lipid A biosynthesis in Aquicella lusitana

Class: Bacterial outer membrane biogenesis. Proteins placed by automatic annotation (unreviewed entries).

Member: UDP-N-acetylglucosamine diphosphorylase (EC 2.7.7.23); glucosamine-1-phosphate N-acetyltransferase (EC 2.3.1.157). Genes: glmU (C8D86_12419, A0A370GAK3)
  N-acetyl-alpha-D-glucosamine 1-phosphate + UTP + H(+) = UDP-N-acetyl-alpha-D-glucosamine + diphosphate [RHEA:13509]
  alpha-D-glucosamine 1-phosphate + acetyl-CoA = N-acetyl-alpha-D-glucosamine 1-phosphate + CoA + H(+) [RHEA:13725]
Member: UDP-3-O-(3-hydroxymyristoyl)glucosamine N-acyltransferase (EC 2.3.1.191). Genes: lpxD (C8D86_11714, A0A370GDC5)
  a UDP-3-O-[(3R)-3-hydroxyacyl]-alpha-D-glucosamine + a (3R)-hydroxyacyl-[ACP] = a UDP-2-N,3-O-bis[(3R)-3-hydroxyacyl]-alpha-D-glucosamine + holo-[ACP] + H(+) [RHEA:53836]
Member: lipid-A-disaccharide synthase (EC 2.4.1.182). Genes: lpxB (C8D86_11711, A0A370GD90)
  a lipid X + a UDP-2-N,3-O-bis[(3R)-3-hydroxyacyl]-alpha-D-glucosamine = a lipid A disaccharide + UDP + H(+) [RHEA:67828]
